One subsystem of Lactobacillus sp. N54.MGS-719 (Tjmoutinho/Lactobacillus), a genome-scale metabolic model of Lactobacillus sp.: 5 reactions and 2 genes.
The model file names no subsystems; reactions are grouped by the subsystem or pathway that their identifiers have in BiGG, VMH, KEGG or MetaCyc, so a group may be only a fragment of its pathway.

1. 5-Hydroxykynurenamine decarboxy-lyase, EC 4.1.1.28
   CO2 + 5-Hydroxykynurenamine <-> H+ + 5-Hydroxykynurenine  (cytosol)
   Genes: 1637512_._3_._peg_._920

2. L-Tryptophan decarboxy-lyase, EC 4.1.1.105, 4.1.1.28
   L-Tryptophan + H+ -> CO2 + Tryptamine  (cytosol)
   Genes: 1637512_._3_._peg_._920

3. rxn03366, EC 1.2.1.-
   H2O + NADP + 5-(2'-Formylethyl)-4,6-dihydroxypicolinate <-> NADPH + 2 H+ + 5-(2'-Carboxyethyl)-4,6-dihydroxypicolinate  (cytosol)
   Genes: 1637512_._3_._peg_._1183

4. rxn03365, EC 1.2.1.-
   H2O + NAD + 5-(2'-Formylethyl)-4,6-dihydroxypicolinate <-> NADH + 2 H+ + 5-(2'-Carboxyethyl)-4,6-dihydroxypicolinate  (cytosol)
   Genes: 1637512_._3_._peg_._1183

5. 5-Hydroxy-L-tryptophan decarboxy-lyase, EC 4.1.1.28
   H+ + 5-Hydroxy-L-tryptophan <-> CO2 + Serotonin  (cytosol)
   Genes: 1637512_._3_._peg_._920

Genes: 1637512_._3_._peg_._920, 1637512_._3_._peg_._1183

Subsystem: Tryptophan metabolism